L-proline biosynthesis in Conexibacter arvalis

Class: Amino-acid biosynthesis. Proteins placed by automatic annotation (unreviewed entries).

Sub-pathway: L-glutamate 5-semialdehyde from L-glutamate
Step 1 of 2: glutamate 5-kinase (EC 2.7.2.11). Genes: proB (BDZ31_003420, A0A840IG90)
  L-glutamate + ATP = L-glutamyl 5-phosphate + ADP [RHEA:14877]
Step 2 of 2: glutamate-5-semialdehyde dehydrogenase (EC 1.2.1.41). Genes: proA (BDZ31_003422, A0A840IHX9)
  L-glutamate 5-semialdehyde + phosphate + NADP(+) = L-glutamyl 5-phosphate + NADPH + H(+) [RHEA:19541]

Sub-pathway: L-proline from L-glutamate 5-semialdehyde
Step 1 of 1: pyrroline-5-carboxylate reductase (EC 1.5.1.2). Genes: proC (BDZ31_003248, A0A840IHJ7)
  L-proline + NAD(+) = (S)-1-pyrroline-5-carboxylate + NADH + 2 H(+) [RHEA:14105]
  L-proline + NADP(+) = (S)-1-pyrroline-5-carboxylate + NADPH + 2 H(+) [RHEA:14109]
